A KEGG organism pathway
Organism: Galeopterus variegatus (Sunda flying lemur) (Eukaryotes > Animals > Mammals > Dermoptera)
Derived from the reference map by orthology, which does not show that the pathway is active here.

[Reactions]
Sulfate <=> Adenylyl sulfate. ATP + Sulfate <=> Diphosphate + Adenylyl sulfate (R00529, EC 2.7.7.4). Catalysed by 3'-phosphoadenosine 5'-phosphosulfate synthase: PAPSS2 (103592922), PAPSS1 (103593607).
Adenylyl sulfate => 3'-Phosphoadenylyl sulfate. ATP + Adenylyl sulfate <=> ADP + 3'-Phosphoadenylyl sulfate (R00509, EC 2.7.1.25). Catalysed by 3'-phosphoadenosine 5'-phosphosulfate synthase: PAPSS2, PAPSS1.
3'-Phosphoadenylyl sulfate => Adenylyl sulfate. 3'-Phosphoadenylyl sulfate + H2O <=> Adenylyl sulfate + Orthophosphate (R00508, EC 3.1.3.7). Catalysed by 3'(2'), 5'-bisphosphate nucleotidase: BPNT1 (103603324); Golgi-resident PAP phosphatase: BPNT2 (103604050).
Sulfite => Sulfate. Sulfite + Oxygen + H2O <=> Sulfate + Hydrogen peroxide (R00533, EC 1.8.3.1). Catalysed by sulfite oxidase: SUOX (103593994).
Hydrogen sulfide => S-Sulfanylglutathione. Hydrogen sulfide + Glutathione + Quinone <=> S-Sulfanylglutathione + Hydroquinone (R11929, EC 1.8.5.8). Catalysed by eukaryotic sulfide quinone oxidoreductase: SQOR (103609480).
S-Sulfanylglutathione => Sulfite. S-Sulfanylglutathione + Oxygen + H2O <=> Glutathione + Sulfite (R08678, EC 1.13.11.18). Catalysed by sulfur dioxygenase: ETHE1 (103589064).
Methanethiol => Hydrogen sulfide. Methanethiol + Oxygen + H2O <=> Hydrogen sulfide + Formaldehyde + Hydrogen peroxide (R01851, EC 1.8.3.4). Catalysed by methanethiol oxidase: SELENBP1 (103605574).
Thiosulfate => Sulfite. Thiosulfate + Cyanide ion <=> Sulfite + Thiocyanate (R01931, EC 2.8.1.1). Catalysed by thiosulfate/3-mercaptopyruvate sulfurtransferase: TST (103602074).

This pathway is Sulfur metabolism - Galeopterus variegatus (Sunda flying lemur).
KEGG pathway gvr00920
Class: Metabolism > Energy metabolism
